EMBL GEMs Arachidicoccus rhizosphaerae Vu 144: Fatty Acid Metabolism
Organism: Arachidicoccus rhizosphaerae Vu 144
3 reactions and 1 gene.
The model file names no subsystems; reactions are grouped by the subsystem or pathway that their identifiers have in BiGG, VMH, KEGG or MetaCyc, so a group may be only a fragment of its pathway.

reaction | equation | compartment | EC | gene rule | PMID
FAO10 | ATP + 9 CoA + 7 FAD + 8 H2O + 8 NAD+ + Octadecenoate (n-C18:1) => 9 Acetyl-CoA + AMP + 7 FADH2 + 8 H+ + 8 NADH + Diphosphate | cytosol | - | - | -
FAO11 | ATP + 8 CoA + 6 FAD + 7 H2O + Hexadecenoate (n-C16:1) + 7 NAD+ => 8 Acetyl-CoA + AMP + 6 FADH2 + 7 H+ + 7 NADH + Diphosphate | cytosol | - | - | -
PLCD | H2O + Phosphatidyl 1D myo inositol => 1,2-Diacyl-sn-glycerol (dihexadecanoyl, n-C16:0) + H+ + 1D-myo-Inositol 1-phosphate | cytosol | - | WP_091400847.1 | -